# Porphyrin metabolism - Flavobacterium arcticum
KEGG pathway fat00860
Organism: Flavobacterium arcticum (Prokaryotes > Bacteria > Bacteroidota > Flavobacterium)
Derived from the reference map by orthology, which does not show that the pathway is active here.
Class: Metabolism > Metabolism of cofactors and vitamins

Heme biosynthesis, plants and bacteria, glutamate => heme (module M00121, complete in this genome):
1) L-Glutamate => L-Glutamyl-tRNA(Glu). tRNA(Glu) + L-Glutamate + ATP <=> L-Glutamyl-tRNA(Glu) + Diphosphate + AMP (R05578, EC 6.1.1.17). Catalysed by glutamyl-tRNA synthetase: DVK85_05205.
2) L-Glutamyl-tRNA(Glu) => (S)-4-Amino-5-oxopentanoate. L-Glutamyl-tRNA(Glu) + NADPH + H+ <=> (S)-4-Amino-5-oxopentanoate + tRNA(Glu) + NADP+ (R04109, EC 1.2.1.70). Catalysed by glutamyl-tRNA reductase: hemA (DVK85_05735).
3) (S)-4-Amino-5-oxopentanoate => 5-Aminolevulinate. 5-Aminolevulinate <=> (S)-4-Amino-5-oxopentanoate (R02272, EC 5.4.3.8). Catalysed by glutamate-1-semialdehyde 2,1-aminomutase: hemL (DVK85_00925).
4) 5-Aminolevulinate => Porphobilinogen. 2 5-Aminolevulinate <=> Porphobilinogen + 2 H2O (R00036, EC 4.2.1.24). Catalysed by porphobilinogen synthase: DVK85_05700.
5) Porphobilinogen => Hydroxymethylbilane. 4 Porphobilinogen + H2O <=> Hydroxymethylbilane + 4 Ammonia (R00084, EC 2.5.1.61). Catalysed by hydroxymethylbilane synthase: DVK85_05730.
6) Hydroxymethylbilane => Uroporphyrinogen III. Hydroxymethylbilane <=> Uroporphyrinogen III + H2O (R03165, EC 4.2.1.75). Catalysed by uroporphyrinogen-III synthase: DVK85_04140, DVK85_05715.
7) Uroporphyrinogen III => Coproporphyrinogen III. Uroporphyrinogen III <=> Coproporphyrinogen III + 4 CO2 (R03197, EC 4.1.1.37). Catalysed by uroporphyrinogen decarboxylase: hemE (DVK85_05710).
8) Coproporphyrinogen III => Protoporphyrinogen IX. Coproporphyrinogen III + Oxygen <=> Protoporphyrinogen IX + 2 CO2 + 2 H2O (R03220, EC 1.3.3.3). Catalysed by coproporphyrinogen III oxidase: DVK85_05705. Alternatively: Coproporphyrinogen III + 2 S-Adenosyl-L-methionine <=> Protoporphyrinogen IX + 2 CO2 + 2 L-Methionine + 2 5'-Deoxyadenosine (R06895, EC 1.3.98.3). Catalysed by oxygen-independent coproporphyrinogen III oxidase: hemN (DVK85_01040).
9) Protoporphyrinogen IX => Protoporphyrin. Protoporphyrinogen IX + 3 Acceptor <=> Protoporphyrin + 3 Reduced acceptor (R12605, EC 1.3.99.-). Catalysed by protoporphyrinogen IX oxidase: DVK85_05755.
10) Protoporphyrin => Heme. Protoporphyrin + Fe2+ <=> Heme + 2 H+ (R00310, EC 4.98.1.1). Catalysed by protoporphyrin/coproporphyrin ferrochelatase: DVK85_05745.

Further reactions:
Cob(II)yrinate a,c diamide => Adenosyl cobyrinate a,c diamide. 2 ATP + 2 Cob(II)yrinate a,c diamide + [Reduced NADPH---hemoprotein reductase] <=> 2 Triphosphate + 2 Adenosyl cobyrinate a,c diamide + [Oxidized NADPH---hemoprotein reductase] (R12184, EC 2.5.1.17). Catalysed by cob(I)alamin adenosyltransferase: DVK85_00265.
Coproporphyrin III => Fe-coproporphyrin III. Fe-coproporphyrin III + 2 H+ <=> Coproporphyrin III + Fe2+ (R11329, EC 4.99.1.9). Catalysed by protoporphyrin/coproporphyrin ferrochelatase: DVK85_05745.
Cob(I)yrinate a,c diamide => Adenosyl cobyrinate a,c diamide. Cob(I)yrinate a,c diamide + ATP <=> Adenosyl cobyrinate a,c diamide + Triphosphate (R05220, EC 2.5.1.17). Catalysed by cob(I)alamin adenosyltransferase: DVK85_00265.
Uroporphyrinogen I => Coproporphyrinogen I. Uroporphyrinogen I <=> Coproporphyrinogen I + 4 CO2 (R04972, EC 4.1.1.37). Catalysed by uroporphyrinogen decarboxylase: hemE.
Protoporphyrin => Magnesium protoporphyrin. ATP + Protoporphyrin + Magnesium cation + H2O <=> ADP + Orthophosphate + Magnesium protoporphyrin + 2 H+ (R03877, EC 6.6.1.1). Catalysed by magnesium chelatase subunit I: DVK85_08985.
Heme => Heme O. Heme + H2O + trans,trans-Farnesyl diphosphate <=> Heme O + Diphosphate (R07411, EC 2.5.1.141). Catalysed by heme o synthase: cyoE (DVK85_03735).
Heme O => Heme A. Heme O + H2O + 2 Acceptor <=> Heme A + 2 Reduced acceptor (R07412, EC 1.17.99.9). Catalysed by heme a synthase: DVK85_12405.
Cob(I)alamin => Cobamide coenzyme. ATP + Cob(I)alamin <=> Triphosphate + Cobamide coenzyme (R01492, EC 2.5.1.17). Catalysed by cob(I)alamin adenosyltransferase: DVK85_00265.
Cobinamide => Adenosyl cobinamide. ATP + Cobinamide <=> Triphosphate + Adenosyl cobinamide (R07268, EC 2.5.1.17). Catalysed by cob(I)alamin adenosyltransferase: DVK85_00265.

Modules complete in this genome:
Heme biosynthesis, plants and bacteria, glutamate => heme (M00121)
